Organism: Spiroplasma chrysopicola DF-1. Proteins placed by automatic annotation (unreviewed entries).

Member: phosphatidylglycerol--prolipoprotein diacylglyceryl transferase (EC 2.5.1.145). Genes: lgt (SCHRY_v1c03140, R4UAF5)
  L-cysteinyl-[prolipoprotein] + a 1,2-diacyl-sn-glycero-3-phospho-(1'-sn-glycerol) = an S-1,2-diacyl-sn-glyceryl-L-cysteinyl-[prolipoprotein] + sn-glycerol 1-phosphate + H(+) [RHEA:56712]

Pathway: lipoprotein biosynthesis (diacylglyceryl transfer) (protein modification) in Spiroplasma chrysopicola DF-1.
